# Biosynthesis of enediyne antibiotics - Streptomyces argyrophylli
KEGG pathway sarg01059
Organism: Streptomyces argyrophylli (Prokaryotes > Bacteria > Actinomycetota > Streptomyces)
The steps and any description are KEGG's general ones. This genome's genes are matched to them by orthology.
Class: Metabolism > Metabolism of terpenoids and polyketides

Enediyne natural products are potent antitumor antibiotics produced by a variety of Actinomycetes. Enediyne has a unique structure consisting of three building blocks: aromatic, sugar and enediyne core. The enediyne core contains two acetylenic groups conjugated to a double bond in a 9- or 10-membered ring, and it is synthesized by an iterative type I polyketide synthase and other tailoring proteins. The 10-membered enediyne such as calicheamicin also contains an allylic trisulfide group, which acts as a trigger for diradical formation. This diagram shows the biosynthesis of C-1027, maduropeptin, neocarzinostatin, kedarcidin and calicheamicin. Some aromatic moieties are synthesized via iterative type I polyketide synthases, and others are derived from chorismate and aromatic amino acids such as tyrosine and azatyrosine. Finally, the aromatic and sugar building blocks are attached to the enediyne core by acyltransferases, condensation enzymes and glucosyltransferases.

## Reactions
2-Hydroxy-5-methyl-1-naphthoate => 2,7-Dihydroxy-5-methyl-1-naphthoate. 2-Hydroxy-5-methyl-1-naphthoate + 2 Reduced ferredoxin + 2 H+ + Oxygen <=> 2,7-Dihydroxy-5-methyl-1-naphthoate + 2 Oxidized ferredoxin + H2O (R10796, EC 1.14.15.31). Catalysed by 2-hydroxy-5-methyl-1-naphthoate 7-hydroxylase: HKX69_02145, HKX69_31540.
NDP-2-amino-4-oxo-2,6-dideoxy-D-galactose <=> NDP-2-amino-2,6-dideoxy-D-galactose (R11433). Catalysed by NDP-hexose 4-ketoreductase: HKX69_11800.
